PpGpp biosynthesis in Enterococcus gallinarum

Class: Purine metabolism. Proteins placed by automatic annotation (unreviewed entries).

Sub-pathway: ppGpp from GTP
Step 1 of 2: GTP diphosphokinase (EC 2.7.6.5). Genes: relA_1 (NCTC12360_02499, A0A2K3QWM6)
  GTP + ATP = guanosine 3'-diphosphate 5'-triphosphate + AMP [RHEA:22088]

Not placed at a step:
Other members. Genes: yjbM (NCTC12360_01178, A0A1L8TM54), relA_2 (NCTC12360_03221, A0A376H315)
